1-deoxy-D-xylulose 5-phosphate biosynthesis in Paragemmobacter aquarius

Class: Metabolic intermediate biosynthesis. Proteins placed by automatic annotation (unreviewed entries).

Sub-pathway: 1-deoxy-D-xylulose 5-phosphate from D-glyceraldehyde 3-phosphate and pyruvate
Step 1 of 1: 1-deoxy-D-xylulose-5-phosphate synthase (EC 2.2.1.7). Genes: dxs (HYN69_05570, A0A2S0UJS9), dxs (HYN69_17065, A0A2S0UQ96)
  D-glyceraldehyde 3-phosphate + pyruvate + H(+) = 1-deoxy-D-xylulose 5-phosphate + CO2 [RHEA:12605]
